Protein translocation > endoplasmic reticulum
Oryza brachyantha, MapMan bin assignment (PLAZA 5.0)

Identifier: 23.3
Parent bin: Protein translocation
Child terms with annotated genes: Protein translocation > endoplasmic reticulum > co-translational insertion system (23); Protein translocation > endoplasmic reticulum > GET post-translational insertion system (4)

Protein translocation > endoplasmic reticulum > co-translational insertion system (23):
- LOC102699405 (signal recognition particle 54 kDa protein 2-like)
- LOC102702272 (protein transport protein Sec61 subunit alpha-like)
- LOC102703308 (signal recognition particle subunit SRP68)
- LOC102712451 (signal recognition particle 9 kDa protein)
- LOC102712837 (signal recognition particle receptor subunit alpha)
- LOC102712918 (outer envelope protein 61)
- LOC102713280 (signal recognition particle 19 kDa protein)
- LOC102714429 (signal recognition particle subunit SRP72)
- LOC102715432 (signal recognition particle 54 kDa protein 2)
- LOC102717822 (protein transport protein Sec61 subunit alpha-like)
- LOC102718577 (signal recognition particle receptor subunit beta-like)
- LOC102720411 (protein transport protein Sec61 subunit alpha-like)
- LOC102721725 (dnaJ protein ERDJ2)
- LOC102721803 (uncharacterized LOC102721803)
- OB01G29560
- OB02G15200
- OB03G10370
- OB04G20590
- OB04G32760
- OB06G30940
- OB11G10050
- OB12G10220
- OB12G14270

Protein translocation > endoplasmic reticulum > GET post-translational insertion system (4):
- OB04G37620
- LOC102713848 (ATPase GET3A)
- OB06G15760
- LOC102701222 (protein GET4)
